5-phospho-alpha-D-ribose 1-diphosphate biosynthesis in Dactylococcopsis salina PCC 8305

Class: Metabolic intermediate biosynthesis. Proteins placed by automatic annotation (unreviewed entries).

Sub-pathway: 5-phospho-alpha-D-ribose 1-diphosphate from D-ribose 5-phosphate (route I)
Step 1 of 1: ribose-phosphate diphosphokinase (EC 2.7.6.1). Genes: prs (Dacsa_1206, K9YSP3)
  D-ribose 5-phosphate + ATP = 5-phospho-alpha-D-ribose 1-diphosphate + AMP + H(+) [RHEA:15609]
